Organism: Sorghum bicolor
Source: MapMan bin assignment (PLAZA 5.0)

Genes assigned to this bin (2):
- LOC8070830 (2-oxoglutarate dehydrogenase, mitochondrial)
- LOC8070970 (2-oxoglutarate dehydrogenase, mitochondrial)

MapMan bin: Cellular respiration > tricarboxylic acid cycle > 2-oxoglutarate dehydrogenase complex > component E1
Identifier: 2.3.4.1
Parent bin: Cellular respiration > tricarboxylic acid cycle > 2-oxoglutarate dehydrogenase complex
